Protein translocation > nucleus > nucleocytoplasmic transport > nuclear pore complex (NPC) > outer ring > scaffold nucleoporin (ELYS)
Populus trichocarpa, MapMan bin assignment (PLAZA 5.0)

Identifier: 23.5.1.1.1.10
Parent bin: Protein translocation > nucleus > nucleocytoplasmic transport > nuclear pore complex (NPC) > outer ring

Genes assigned to this bin (2):
- LOC18094594 (E3 ubiquitin-protein ligase HOS1)
- LOC7471642 (E3 ubiquitin-protein ligase HOS1)
